# Glycosphingolipid biosynthesis - ganglio series - Diabrotica virgifera virgifera (western corn rootworm)
KEGG pathway dvv00604
Organism: Diabrotica virgifera virgifera (western corn rootworm) (Eukaryotes > Animals > Insects > Coleoptera)
Genes are placed on KEGG's reference pathway by orthology. The organism may not use every step.
Class: Metabolism > Glycan biosynthesis and metabolism

Reactions
  GM2 => GM3. GM2 + H2O <=> GM3 + N-Acetyl-D-galactosamine (R06004, EC 3.2.1.52). Catalysed by hexosaminidase: 114329869, 114329988, Hexo1 (126888032), Hexo2 (126890654).

Other genes on the map
  126883570: acetyl-coenzyme A transporter 1 isoform X1 [K03372; EC 2.3.1.-]
